Organism: Corallococcus carmarthensis. Proteins placed by automatic annotation (unreviewed entries).

Sub-pathway: CMP-3-deoxy-D-manno-octulosonate from 3-deoxy-D-manno-octulosonate and CTP
Step 1 of 1: 3-deoxy-manno-octulosonate cytidylyltransferase (EC 2.7.7.38). Genes: kdsB (D7X32_28735, A0A3A8JSD1)
  3-deoxy-alpha-D-manno-oct-2-ulosonate + CTP = CMP-3-deoxy-beta-D-manno-octulosonate + diphosphate [RHEA:23448]

Pathway: CMP-3-deoxy-D-manno-octulosonate biosynthesis (nucleotide-sugar biosynthesis) in Corallococcus carmarthensis.
